Pathway: Limonene and pinene degradation - Actinomycetospora sp. NBC_00405
KEGG pathway acty00903
Organism: Actinomycetospora sp. NBC_00405 (Prokaryotes > Bacteria > Actinomycetota > Actinomycetospora)
Genes are placed on KEGG's reference pathway by orthology. The organism may not use every step.
Class: Metabolism > Metabolism of terpenoids and polyketides

Reactions
(3S,6R)-6-Isopropenyl-3-methyl-2-oxo-oxepanone => (5R)-6-Hydroxy-5-isopropenyl-2-methylhexanoate. (3S,6R)-6-Isopropenyl-3-methyl-2-oxo-oxepanone + H2O <=> (5R)-6-Hydroxy-5-isopropenyl-2-methylhexanoate (R06391, EC 3.1.1.83). Catalysed by epsilon-lactone hydrolase: OG774_12490, OG774_25175, OG774_29150.
(4R,7R)-4-Isopropenyl-7-methyl-2-oxo-oxepanone => (3R)-6-Hydroxy-3-isopropenyl-heptanoate. (4R,7R)-4-Isopropenyl-7-methyl-2-oxo-oxepanone + H2O <=> (3R)-6-Hydroxy-3-isopropenyl-heptanoate (R06390, EC 3.1.1.83). Catalysed by epsilon-lactone hydrolase: OG774_12490, OG774_25175, OG774_29150.
Perillyl aldehyde => Perillic acid. Perillyl aldehyde + H2O + NAD+ <=> Perillic acid + NADH + H+ (R06366, EC 1.2.1.3). Catalysed by aldehyde dehydrogenase (NAD+): OG774_00100, OG774_13815.
(3S,6S)-6-Isopropenyl-3-methyl-2-oxo-oxepanone => (5S)-6-Hydroxy-5-isopropenyl-2-methylhexanoate. (3S,6S)-6-Isopropenyl-3-methyl-2-oxo-oxepanone + H2O <=> (5S)-6-Hydroxy-5-isopropenyl-2-methylhexanoate (R06393, EC 3.1.1.83). Catalysed by epsilon-lactone hydrolase: OG774_12490, OG774_25175, OG774_29150.
(4S,7R)-4-Isopropenyl-7-methyl-2-oxo-oxepanone => (3S)-6-Hydroxy-3-isopropenyl-heptanoate. (4S,7R)-4-Isopropenyl-7-methyl-2-oxo-oxepanone + H2O <=> (3S)-6-Hydroxy-3-isopropenyl-heptanoate (R06392, EC 3.1.1.83). Catalysed by epsilon-lactone hydrolase: OG774_12490, OG774_25175, OG774_29150.
(R)-Limonene => Limonene-1,2-epoxide. (R)-Limonene + NADH + Oxygen + H+ <=> Limonene-1,2-epoxide + NAD+ + H2O (R06398, EC 1.14.13.107). Catalysed by limonene 1,2-monooxygenase: OG774_09055.
Limonene-1,2-epoxide => Limonene-1,2-diol. Limonene-1,2-epoxide + H2O <=> Limonene-1,2-diol (R05784, EC 3.3.2.8). Catalysed by limonene-1,2-epoxide hydrolase: OG774_20900.
(S)-Limonene => (4S)-Limonene-1,2-epoxide. (S)-Limonene + NADH + H+ + Oxygen <=> (4S)-Limonene-1,2-epoxide + NAD+ + H2O (R09385, EC 1.14.13.107). Catalysed by limonene 1,2-monooxygenase: OG774_09055.
(4S)-Limonene-1,2-epoxide => (1R,2R,4S)-Limonene-1,2-diol. (4S)-Limonene-1,2-epoxide + H2O <=> (1R,2R,4S)-Limonene-1,2-diol (R09387, EC 3.3.2.8). Catalysed by limonene-1,2-epoxide hydrolase: OG774_20900.
(S)-Limonene => (4S)-Limonene-1,2-epoxide. (S)-Limonene + NADPH + Oxygen + H+ <=> (4S)-Limonene-1,2-epoxide + NADP+ + H2O (R09389, EC 1.14.13.107). Catalysed by limonene 1,2-monooxygenase: OG774_09055.
(R)-Limonene => Limonene-1,2-epoxide. (R)-Limonene + NADPH + Oxygen + H+ <=> Limonene-1,2-epoxide + NADP+ + H2O (R09393, EC 1.14.13.107). Catalysed by limonene 1,2-monooxygenase: OG774_09055.
